Pathway: Fatty acid biosynthesis - Andreesenella acetica
KEGG pathway cace00061
Organism: Andreesenella acetica (Prokaryotes > Bacteria > Clostridia > Andreesenella)
The steps and any description are KEGG's general ones. This genome's genes are matched to them by orthology.
Class: Metabolism > Lipid metabolism

Fatty acid biosynthesis, elongation (module M00083, complete in this genome)
Step 1: Acetyl-[acyl-carrier protein] + Malonyl-[acyl-carrier protein] => Acetoacetyl-[acp]. Acetyl-[acyl-carrier protein] + Malonyl-[acyl-carrier protein] <=> Acetoacetyl-[acp] + CO2 + Acyl-carrier protein (R04355, EC 2.3.1.179). Catalysed by 3-oxoacyl-[acyl-carrier-protein] synthase II: fabF (CACET_c20610).
Step 2: Acetoacetyl-[acp] <=> (3R)-3-Hydroxybutanoyl-[acyl-carrier protein]. (3R)-3-Hydroxybutanoyl-[acyl-carrier protein] + NADP+ <=> Acetoacetyl-[acp] + NADPH + H+ (R04533, EC 1.1.1.100). Catalysed by 3-oxoacyl-[acyl-carrier protein] reductase: fabG1 (CACET_c20630).
Step 3: (3R)-3-Hydroxybutanoyl-[acyl-carrier protein] <=> But-2-enoyl-[acyl-carrier protein]. (3R)-3-Hydroxybutanoyl-[acyl-carrier protein] <=> But-2-enoyl-[acyl-carrier protein] + H2O (R04428, EC 4.2.1.59). Catalysed by 3-hydroxyacyl-[acyl-carrier-protein] dehydratase: fabZ (CACET_c02340).
Step 4: But-2-enoyl-[acyl-carrier protein] <=> Butyryl-[acp]. Butyryl-[acp] + NAD+ <=> But-2-enoyl-[acyl-carrier protein] + NADH + H+ (R04429, EC 1.3.1.9). Catalysed by enoyl-[acyl-carrier protein] reductase II: fabI (CACET_c20650).
Step 5: Butyryl-[acp] + Malonyl-[acyl-carrier protein] => 3-Oxohexanoyl-[acp]. Butyryl-[acp] + Malonyl-[acyl-carrier protein] <=> 3-Oxohexanoyl-[acp] + CO2 + Acyl-carrier protein (R04952, EC 2.3.1.179). Catalysed by 3-oxoacyl-[acyl-carrier-protein] synthase II: fabF.
Step 6: 3-Oxohexanoyl-[acp] <=> (3R)-3-Hydroxyhexanoyl-[acyl-carrier protein]. (3R)-3-Hydroxyhexanoyl-[acyl-carrier protein] + NADP+ <=> 3-Oxohexanoyl-[acp] + NADPH + H+ (R04953, EC 1.1.1.100). Catalysed by 3-oxoacyl-[acyl-carrier protein] reductase: fabG1.
Step 7: (3R)-3-Hydroxyhexanoyl-[acyl-carrier protein] <=> trans-Hex-2-enoyl-[acp]. (3R)-3-Hydroxyhexanoyl-[acyl-carrier protein] <=> trans-Hex-2-enoyl-[acp] + H2O (R04954, EC 4.2.1.59). Catalysed by 3-hydroxyacyl-[acyl-carrier-protein] dehydratase: fabZ.
Step 8: trans-Hex-2-enoyl-[acp] <=> Hexanoyl-[acp]. Hexanoyl-[acp] + NAD+ <=> trans-Hex-2-enoyl-[acp] + NADH + H+ (R04955, EC 1.3.1.9). Catalysed by enoyl-[acyl-carrier protein] reductase II: fabI.
Step 9: Hexanoyl-[acp] + Malonyl-[acyl-carrier protein] => 3-Oxooctanoyl-[acp]. Hexanoyl-[acp] + Malonyl-[acyl-carrier protein] <=> 3-Oxooctanoyl-[acp] + CO2 + Acyl-carrier protein (R04957, EC 2.3.1.179). Catalysed by 3-oxoacyl-[acyl-carrier-protein] synthase II: fabF.
Step 10: 3-Oxooctanoyl-[acp] <=> (3R)-3-Hydroxyoctanoyl-[acyl-carrier protein]. (3R)-3-Hydroxyoctanoyl-[acyl-carrier protein] + NADP+ <=> 3-Oxooctanoyl-[acp] + NADPH + H+ (R04536, EC 1.1.1.100). Catalysed by 3-oxoacyl-[acyl-carrier protein] reductase: fabG1.
Step 11: (3R)-3-Hydroxyoctanoyl-[acyl-carrier protein] <=> trans-Oct-2-enoyl-[acp]. (3R)-3-Hydroxyoctanoyl-[acyl-carrier protein] <=> trans-Oct-2-enoyl-[acp] + H2O (R04537, EC 4.2.1.59). Catalysed by 3-hydroxyacyl-[acyl-carrier-protein] dehydratase: fabZ.
Step 12: trans-Oct-2-enoyl-[acp] <=> Octanoyl-[acp]. Octanoyl-[acp] + NAD+ <=> trans-Oct-2-enoyl-[acp] + NADH + H+ (R04958, EC 1.3.1.9). Catalysed by enoyl-[acyl-carrier protein] reductase II: fabI.
Step 13: Octanoyl-[acp] + Malonyl-[acyl-carrier protein] => 3-Oxodecanoyl-[acp]. Octanoyl-[acp] + Malonyl-[acyl-carrier protein] <=> 3-Oxodecanoyl-[acp] + CO2 + Acyl-carrier protein (R04960, EC 2.3.1.179). Catalysed by 3-oxoacyl-[acyl-carrier-protein] synthase II: fabF.
Step 14: 3-Oxodecanoyl-[acp] <=> (3R)-3-Hydroxydecanoyl-[acyl-carrier protein]. (3R)-3-Hydroxydecanoyl-[acyl-carrier protein] + NADP+ <=> 3-Oxodecanoyl-[acp] + NADPH (R04534, EC 1.1.1.100). Catalysed by 3-oxoacyl-[acyl-carrier protein] reductase: fabG1.
Step 15: (3R)-3-Hydroxydecanoyl-[acyl-carrier protein] <=> trans-Dec-2-enoyl-[acp]. (3R)-3-Hydroxydecanoyl-[acyl-carrier protein] <=> trans-Dec-2-enoyl-[acp] + H2O (R04535, EC 4.2.1.59). Catalysed by 3-hydroxyacyl-[acyl-carrier-protein] dehydratase: fabZ.
Step 16: trans-Dec-2-enoyl-[acp] <=> Decanoyl-[acp]. Decanoyl-[acp] + NAD+ <=> trans-Dec-2-enoyl-[acp] + NADH + H+ (R04961, EC 1.3.1.9). Catalysed by enoyl-[acyl-carrier protein] reductase II: fabI.
Step 17: Decanoyl-[acp] + Malonyl-[acyl-carrier protein] => 3-Oxododecanoyl-[acp]. Decanoyl-[acp] + Malonyl-[acyl-carrier protein] <=> 3-Oxododecanoyl-[acp] + CO2 + Acyl-carrier protein (R04963, EC 2.3.1.179). Catalysed by 3-oxoacyl-[acyl-carrier-protein] synthase II: fabF.
Step 18: 3-Oxododecanoyl-[acp] <=> (3R)-3-Hydroxydodecanoyl-[acyl-carrier protein]. (3R)-3-Hydroxydodecanoyl-[acyl-carrier protein] + NADP+ <=> 3-Oxododecanoyl-[acp] + NADPH + H+ (R04964, EC 1.1.1.100). Catalysed by 3-oxoacyl-[acyl-carrier protein] reductase: fabG1.
Step 19: (3R)-3-Hydroxydodecanoyl-[acyl-carrier protein] <=> trans-Dodec-2-enoyl-[acp]. (3R)-3-Hydroxydodecanoyl-[acyl-carrier protein] <=> trans-Dodec-2-enoyl-[acp] + H2O (R04965, EC 4.2.1.59). Catalysed by 3-hydroxyacyl-[acyl-carrier-protein] dehydratase: fabZ.
Step 20: trans-Dodec-2-enoyl-[acp] <=> Dodecanoyl-[acyl-carrier protein]. Dodecanoyl-[acyl-carrier protein] + NAD+ <=> trans-Dodec-2-enoyl-[acp] + NADH + H+ (R04724, EC 1.3.1.9). Catalysed by enoyl-[acyl-carrier protein] reductase II: fabI.
Step 21: Dodecanoyl-[acyl-carrier protein] + Malonyl-[acyl-carrier protein] => 3-Oxotetradecanoyl-[acp]. Dodecanoyl-[acyl-carrier protein] + Malonyl-[acyl-carrier protein] <=> 3-Oxotetradecanoyl-[acp] + CO2 + Acyl-carrier protein (R04726, EC 2.3.1.179). Catalysed by 3-oxoacyl-[acyl-carrier-protein] synthase II: fabF.
Step 22: 3-Oxotetradecanoyl-[acp] <=> (3R)-3-Hydroxytetradecanoyl-[acyl-carrier protein]. (3R)-3-Hydroxytetradecanoyl-[acyl-carrier protein] + NADP+ <=> 3-Oxotetradecanoyl-[acp] + NADPH + H+ (R04566, EC 1.1.1.100). Catalysed by 3-oxoacyl-[acyl-carrier protein] reductase: fabG1.
Step 23: (3R)-3-Hydroxytetradecanoyl-[acyl-carrier protein] <=> trans-Tetradec-2-enoyl-[acp]. (3R)-3-Hydroxytetradecanoyl-[acyl-carrier protein] <=> trans-Tetradec-2-enoyl-[acp] + H2O (R04568, EC 4.2.1.59). Catalysed by 3-hydroxyacyl-[acyl-carrier-protein] dehydratase: fabZ.
Step 24: trans-Tetradec-2-enoyl-[acp] <=> Tetradecanoyl-[acp]. Tetradecanoyl-[acp] + NAD+ <=> trans-Tetradec-2-enoyl-[acp] + NADH + H+ (R04966, EC 1.3.1.9). Catalysed by enoyl-[acyl-carrier protein] reductase II: fabI.
Step 25: Tetradecanoyl-[acp] + Malonyl-[acyl-carrier protein] => 3-Oxohexadecanoyl-[acp]. Tetradecanoyl-[acp] + Malonyl-[acyl-carrier protein] <=> 3-Oxohexadecanoyl-[acp] + CO2 + Acyl-carrier protein (R04968, EC 2.3.1.179). Catalysed by 3-oxoacyl-[acyl-carrier-protein] synthase II: fabF.
Step 26: 3-Oxohexadecanoyl-[acp] <=> (3R)-3-Hydroxypalmitoyl-[acyl-carrier protein]. (3R)-3-Hydroxypalmitoyl-[acyl-carrier protein] + NADP+ <=> 3-Oxohexadecanoyl-[acp] + NADPH + H+ (R04543, EC 1.1.1.100). Catalysed by 3-oxoacyl-[acyl-carrier protein] reductase: fabG1.
Step 27: (3R)-3-Hydroxypalmitoyl-[acyl-carrier protein] <=> trans-Hexadec-2-enoyl-[acp]. (3R)-3-Hydroxypalmitoyl-[acyl-carrier protein] <=> trans-Hexadec-2-enoyl-[acp] + H2O (R04544, EC 4.2.1.59). Catalysed by 3-hydroxyacyl-[acyl-carrier-protein] dehydratase: fabZ.
Step 28: trans-Hexadec-2-enoyl-[acp] <=> Hexadecanoyl-[acp]. Hexadecanoyl-[acp] + NAD+ <=> trans-Hexadec-2-enoyl-[acp] + NADH + H+ (R04969, EC 1.3.1.9). Catalysed by enoyl-[acyl-carrier protein] reductase II: fabI.

Fatty acid biosynthesis, initiation (module M00082, complete in this genome)
Step 1: Acetyl-CoA <=> Malonyl-CoA. ATP + Acetyl-CoA + HCO3- <=> ADP + Orthophosphate + Malonyl-CoA (R00742, EC 6.4.1.2). Catalysed by acetyl-CoA carboxylase, biotin carboxylase subunit: accC (CACET_c22480); acetyl-CoA carboxylase carboxyl transferase subunit alpha: accA (CACET_c22500); acetyl-CoA carboxylase carboxyl transferase subunit beta: accD (CACET_c22490); acetyl-CoA carboxylase biotin carboxyl carrier protein: accB (CACET_c22470).
Step 2: Malonyl-CoA => Malonyl-[acyl-carrier protein]. Malonyl-CoA + Acyl-carrier protein <=> CoA + Malonyl-[acyl-carrier protein] (R01626, EC 2.3.1.39). Catalysed by [acyl-carrier-protein] S-malonyltransferase: fabD (CACET_c20640).
Step 3: From the substrate of step 1: Acetyl-CoA => Acetyl-[acyl-carrier protein]. Reaction R01624. No gene is listed for this step.
Step 4: Acetyl-[acyl-carrier protein] + Malonyl-[acyl-carrier protein] => Acetoacetyl-[acp]. Reaction R04355 (fabF), as in step 1 of module M00083.
- Alternative to steps 3-4: Acetyl-CoA + Malonyl-[acyl-carrier protein] => Acetoacetyl-[acp]. Acetyl-CoA + Malonyl-[acyl-carrier protein] <=> Acetoacetyl-[acp] + CoA + CO2 (R10707, EC 2.3.1.180). Catalysed by 3-oxoacyl-[acyl-carrier-protein] synthase III: fabH (CACET_c20660).

Further reactions
- Acyl-[acyl-carrier protein] + Malonyl-[acyl-carrier protein] => 3-Oxoacyl-[acyl-carrier protein]. Acyl-[acyl-carrier protein] + Malonyl-[acyl-carrier protein] <=> 3-Oxoacyl-[acyl-carrier protein] + CO2 + Acyl-carrier protein (R02768, EC 2.3.1.179). Catalysed by 3-oxoacyl-[acyl-carrier-protein] synthase II: fabF.
- 3-Oxoacyl-[acyl-carrier protein] <=> (3R)-3-Hydroxyacyl-[acyl-carrier protein]. (3R)-3-Hydroxyacyl-[acyl-carrier protein] + NADP+ <=> 3-Oxoacyl-[acyl-carrier protein] + NADPH + H+ (R02767, EC 1.1.1.100). Catalysed by 3-oxoacyl-[acyl-carrier protein] reductase: fabG1.
- (3R)-3-Hydroxyacyl-[acyl-carrier protein] <=> trans-2,3-Dehydroacyl-[acyl-carrier protein]. (3R)-3-Hydroxyacyl-[acyl-carrier protein] <=> trans-2,3-Dehydroacyl-[acyl-carrier protein] + H2O (R10208, EC 4.2.1.59). Catalysed by 3-hydroxyacyl-[acyl-carrier-protein] dehydratase: fabZ.
- trans-2,3-Dehydroacyl-[acyl-carrier protein] <=> Acyl-[acyl-carrier protein]. Acyl-[acyl-carrier protein] + NAD+ <=> trans-2,3-Dehydroacyl-[acyl-carrier protein] + NADH + H+ (R01403, EC 1.3.1.9). Catalysed by enoyl-[acyl-carrier protein] reductase II: fabI.
- Hexadecanoyl-[acp] + Malonyl-[acyl-carrier protein] => 3-Oxostearoyl-[acp]. Hexadecanoyl-[acp] + Malonyl-[acyl-carrier protein] <=> 3-Oxostearoyl-[acp] + Acyl-carrier protein + CO2 (R07762, EC 2.3.1.179). Catalysed by 3-oxoacyl-[acyl-carrier-protein] synthase II: fabF.
- 3-Oxostearoyl-[acp] <=> (3R)-3-Hydroxyoctadecanoyl-[acyl-carrier protein]. 3-Oxostearoyl-[acp] + NADPH + H+ <=> (3R)-3-Hydroxyoctadecanoyl-[acyl-carrier protein] + NADP+ (R07763, EC 1.1.1.100). Catalysed by 3-oxoacyl-[acyl-carrier protein] reductase: fabG1.
- (3R)-3-Hydroxyoctadecanoyl-[acyl-carrier protein] <=> (2E)-Octadecenoyl-[acp]. (3R)-3-Hydroxyoctadecanoyl-[acyl-carrier protein] <=> (2E)-Octadecenoyl-[acp] + H2O (R07764, EC 2.3.1.-, 4.2.1.-). Catalysed by 3-hydroxyacyl-[acyl-carrier-protein] dehydratase: fabZ.
- (2E)-Octadecenoyl-[acp] <=> Octadecanoyl-[acyl-carrier protein]. (2E)-Octadecenoyl-[acp] + NADH + H+ <=> Octadecanoyl-[acyl-carrier protein] + NAD+ (R07765, EC 1.3.1.9). Catalysed by enoyl-[acyl-carrier protein] reductase II: fabI.

Other genes on the map
- acpP1 (CACET_c06240): acyl carrier protein AcpP [K02078]
- acpP2 (CACET_c20620): acyl carrier protein AcpP [K02078]

Compounds on the reference map, across all species
Acetyl-CoA; Malonyl-CoA; Palmitoyl-CoA; Acyl-[acyl-carrier protein]; Acyl-carrier protein; Hexadecanoic acid; Malonate; Long-chain fatty acid; 3-Oxoacyl-[acyl-carrier protein]; trans-2,3-Dehydroacyl-[acyl-carrier protein]; (9Z)-Octadecenoic acid; Oleoyl-[acyl-carrier protein]; Malonyl-[acyl-carrier protein]; (3R)-3-Hydroxyacyl-[acyl-carrier protein]; Octadecanoic acid; Decanoic acid; Dodecanoic acid; Long-chain acyl-CoA; Acetyl-[acyl-carrier protein]; Octadecanoyl-[acyl-carrier protein]; cis-Dec-3-enoyl-[acp]; But-2-enoyl-[acyl-carrier protein]; (3R)-3-Hydroxybutanoyl-[acyl-carrier protein]; (3R)-3-Hydroxydecanoyl-[acyl-carrier protein]; (3R)-3-Hydroxyoctanoyl-[acyl-carrier protein]; (3R)-3-Hydroxypalmitoyl-[acyl-carrier protein]; (3R)-3-Hydroxytetradecanoyl-[acyl-carrier protein]; Dodecanoyl-[acyl-carrier protein]; Acetoacetyl-[acp]; Butyryl-[acp]; 3-Oxohexanoyl-[acp]; (3R)-3-Hydroxyhexanoyl-[acyl-carrier protein]; trans-Hex-2-enoyl-[acp]; Hexanoyl-[acp]; 3-Oxooctanoyl-[acp]; trans-Oct-2-enoyl-[acp]; Octanoyl-[acp]; 3-Oxodecanoyl-[acp]; trans-Dec-2-enoyl-[acp]; Decanoyl-[acp]; 3-Oxododecanoyl-[acp]; (3R)-3-Hydroxydodecanoyl-[acyl-carrier protein]; trans-Dodec-2-enoyl-[acp]; 3-Oxotetradecanoyl-[acp]; trans-Tetradec-2-enoyl-[acp]; Tetradecanoyl-[acp]; 3-Oxohexadecanoyl-[acp]; trans-Hexadec-2-enoyl-[acp]; Hexadecanoyl-[acp]; Octanoic acid; Tetradecanoic acid; (9Z)-Hexadecenoic acid; 3-Oxostearoyl-[acp]; (3R)-3-Hydroxyoctadecanoyl-[acyl-carrier protein]; (2E)-Octadecenoyl-[acp]; Hexadecenoyl-[acyl-carrier protein]; Long-chain acyl-[acyl-carrier protein]; n-7 Unsaturated acyl-[acyl-carrier protein]

Modules complete in this genome
- Fatty acid biosynthesis, initiation (M00082)
- Fatty acid biosynthesis, elongation (M00083)

Related pathways
- Citrate cycle (TCA cycle); Fatty acid degradation; Mycolic acid biosynthesis; Glycerolipid metabolism; Glycerophospholipid metabolism; Pyruvate metabolism; Lipoic acid metabolism
